FAD biosynthesis in Chitinophaga dinghuensis

Class: Cofactor biosynthesis. Proteins placed by automatic annotation (unreviewed entries).

Sub-pathway: FAD from FMN
Step 1 of 1: FAD synthase (EC 2.7.7.2); riboflavin kinase (EC 2.7.1.26). Genes: CLV59_101567 (A0A327WEH6)
  FMN + ATP + H(+) = FAD + diphosphate [RHEA:17237]
  riboflavin + ATP = FMN + ADP + H(+) [RHEA:14357]
